L-glutamate degradation via mesaconate pathway in Alkalicella caledoniensis

Class: Amino-acid degradation. Proteins placed by automatic annotation (unreviewed entries).

Sub-pathway: acetate and pyruvate from L-glutamate
Step 1 of 4: methylaspartate mutase (EC 5.4.99.1). Genes: glmE (HYG86_02380, A0A7G9W4S0), glmS (HYG86_02390, A0A7G9W4S2)
  (2S,3S)-3-methyl-L-aspartate = L-glutamate [RHEA:12857]
Step 2 of 4: methylaspartate ammonia-lyase (EC 4.3.1.2). Genes: HYG86_02375 (A0A7G9W4R9)
  (2S,3S)-3-methyl-L-aspartate = mesaconate + NH4(+) [RHEA:12829]
